# Ascorbate and aldarate metabolism - Chelativorans sp. AA-79
KEGG pathway chea00053
Organism: Chelativorans sp. AA-79 (Prokaryotes > Bacteria > Alphaproteobacteria > Chelativorans)
The steps and any description are KEGG's general ones. This genome's genes are matched to them by orthology.
Class: Metabolism > Carbohydrate metabolism

UDP-GlcA/GalA biosynthesis, UDP-Glc => UDP-GlcA => UDP-GalA (module M00999, complete in this genome):
Step 1: UDP-glucose => UDP-glucuronate. UDP-glucose + H2O + 2 NAD+ <=> UDP-glucuronate + 2 NADH + 2 H+ (R00286, EC 1.1.1.22). Catalysed by UDPglucose 6-dehydrogenase: PVE73_04460.
Step 2: UDP-glucuronate <=> UDP-D-galacturonate (R01385, EC 5.1.3.6). Catalysed by UDP-glucuronate 4-epimerase: PVE73_23930.

Further reactions:
  L-Gulonate <=> L-Gulono-1,4-lactone. L-Gulono-1,4-lactone + H2O <=> L-Gulonate (R02933, EC 3.1.1.17). Catalysed by gluconolactonase: PVE73_22195.
  L-Galactose => L-Galactono-1,4-lactone. L-Galactose + NAD+ <=> L-Galactono-1,4-lactone + NADH + H+ (R07675, EC 1.1.1.122). Catalysed by D-threo-aldose 1-dehydrogenase: PVE73_00495.
  D-Glucuronolactone <=> D-Glucarate. D-Glucuronolactone + NAD+ + 2 H2O <=> D-Glucarate + NADH + H+ (R02957, EC 1.2.1.3). Catalysed by aldehyde dehydrogenase (NAD+): PVE73_22225, PVE73_22615, PVE73_23460.
  5-Dehydro-4-deoxy-D-glucarate <=> 2,5-Dioxopentanoate. 5-Dehydro-4-deoxy-D-glucarate <=> 2,5-Dioxopentanoate + H2O + CO2 (R02279, EC 4.2.1.41). Catalysed by 5-dehydro-4-deoxyglucarate dehydratase: kdgD (PVE73_09280).
  2,5-Dioxopentanoate <=> 2-Oxoglutarate. 2,5-Dioxopentanoate + NADP+ + H2O <=> 2-Oxoglutarate + NADPH + H+ (R00264, EC 1.2.1.26, 1.2.1.3). Catalysed by aldehyde dehydrogenase (NAD+): PVE73_22225, PVE73_22615, PVE73_23460; 2,5-dioxopentanoate dehydrogenase: PVE73_16975.
  D-Galacturonate => D-Galactaro-1,5-lactone. D-Galacturonate + NAD+ <=> D-Galactaro-1,5-lactone + NADH + H+ (R10841, EC 1.1.1.203). Catalysed by uronate dehydrogenase: PVE73_05660.
  L-Arabinonate <=> 2-Dehydro-3-deoxy-L-arabinonate. L-Arabinonate <=> 2-Dehydro-3-deoxy-L-arabinonate + H2O (R02522, EC 4.2.1.25). Catalysed by L-arabonate dehydrase: araD (PVE73_16985).
  3-Dehydro-L-gulonate => 3-Dehydro-L-gulonate 6-phosphate. 3-Dehydro-L-gulonate + ATP <=> 3-Dehydro-L-gulonate 6-phosphate + ADP (R07127, EC 2.7.1.53). Catalysed by L-xylulokinase: PVE73_21660.

Compounds on the reference map, across all species:
Pyruvate; 2-Oxoglutarate; UDP-glucose; Ascorbate; GDP-mannose; myo-Inositol; UDP-glucuronate; D-Glucuronate; D-Arabinose; D-Xylulose 5-phosphate; L-Arabinose; D-Galacturonate; 2,5-Dioxopentanoate; L-Arabinonate; D-Tagaturonate; UDP-D-galacturonate; 3-Dehydro-L-gulonate; D-Arabinono-1,4-lactone; 5-Dehydro-4-deoxy-D-glucarate; 2-Dehydro-3-deoxy-L-arabinonate; L-Gulonate; D-Glucarate; D-Arabinonate; D-Galactarate; L-Gulono-1,4-lactone; Monodehydroascorbate; L-Ribulose 5-phosphate; L-Arabinono-1,4-lactone; L-Galactono-1,4-lactone; 2-Hydroxy-3-oxopropanoate; Threonate; L-Galactose; GDP-L-galactose; D-Glucuronolactone; beta-D-Glucuronoside; 3-Dehydro-L-threonate; L-xylo-Hexulonolactone; L-Xylulose 5-phosphate; 2-Dehydro-3-deoxy-D-xylonate; 2-Dehydro-3-deoxy-D-glucarate; 1-Phospho-alpha-D-galacturonate; (4R,5S)-4,5,6-Trihydroxy-2,3-dioxohexanoate; D-Glucuronate 1-phosphate; L-Xylonate; L-Lyxonate; Dehydroascorbate; Dehydro-D-arabinono-1,4-lactone; 3-Dehydro-L-gulonate 6-phosphate; L-Gulose; L-Gulose 1-phosphate; GDP-L-gulose; beta-L-Galactose 1-phosphate; L-Galactonate; L-Ascorbate 6-phosphate; D-Galactaro-1,5-lactone; D-Galactaro-1,4-lactone; L-Galactono-1,5-lactone

Modules complete in this genome:
  UDP-GlcA/GalA biosynthesis, UDP-Glc => UDP-GlcA => UDP-GalA (M00999)

Related pathways:
  Citrate cycle (TCA cycle); Pentose and glucuronate interconversions; Fructose and mannose metabolism; Amino sugar and nucleotide sugar metabolism; Glyoxylate and dicarboxylate metabolism
